Organism: Clostridium fessum. Proteins placed by automatic annotation (unreviewed entries).

Sub-pathway: AMP from IMP
Step 1 of 2: adenylosuccinate synthase (EC 6.3.4.4). Genes: purA (C7U56_12660, A0A2T3FLC9)
  IMP + L-aspartate + GTP = N(6)-(1,2-dicarboxyethyl)-AMP + GDP + phosphate + 2 H(+) [RHEA:15753]
Step 2 of 2: adenylosuccinate lyase (EC 4.3.2.2). Genes: C7U56_12670 (A0A2T3FLC4)
  N(6)-(1,2-dicarboxyethyl)-AMP = fumarate + AMP [RHEA:16853]
  (2S)-2-[5-amino-1-(5-phospho-beta-D-ribosyl)imidazole-4-carboxamido]succinate = 5-amino-1-(5-phospho-beta-D-ribosyl)imidazole-4-carboxamide + fumarate [RHEA:23920]

Pathway: AMP biosynthesis via de novo pathway (purine metabolism) in Clostridium fessum.
